2740518.4 (emmamglass/ProbioticsAndWomensHealth): Taurine and hypotaurine metabolism
Organism: Pseudomonas faucium
4 reactions and 10 genes.
The model file names no subsystems; reactions are grouped by the subsystem or pathway that their identifiers have in BiGG, VMH, KEGG or MetaCyc, so a group may be only a fragment of its pathway.
Identifiers like ppud:DW66_0155 are KEGG genes, often of other species, which seem to stand in for this genome's matching genes.

reaction | equation | compartment | EC | gene rule | PMID
Taurine, 2-oxoglutarate:O2 oxidoreductase (sulfite-forming) | Taurine + O2 + 2-Oxoglutarate -> Aminoacetaldehyde + CO2 + Succinate + Sulfite | cytosol | 1.14.11.17 | ppud:DW66_0155 or pput:L483_09090 or ppun:PP4_02490 or acc:BDGL_001190 or pfz:AV641_11795 | -
Acetate Kinase (Ec:2.7.2.1) | ATP + Acetate <-> Acetylphosphate + ADP | cytosol | 2.7.2.1, 2.7.2.15 | achr:C2U31_11105 | -
Acetyl-Coa:Phosphate Acetyltransferase | Phosphate + Acetyl-CoA <-> CoA + Acetylphosphate | cytosol | 2.3.1.8 | psv:PVLB_21230 | -
(5-L-Glutamyl)-Peptide:Taurine 5-Glutamyltransferase | (5-L-Glutamyl)-peptide + Taurine <-> 5-Glutamyl-taurine + Peptide | cytosol | 2.3.2.2 | roo:G5S37_31785 or ppuh:B479_15055 or ppw:PputW619_0777 | -